Cofactor and Prosthetic Group Biosynthesis in Desulfatibacillum aliphaticivorans DSM 15576
Subsystem of EMBL GEMs Desulfatibacillum aliphaticivorans DSM 15576, a genome-scale metabolic model of Desulfatibacillum aliphaticivorans DSM 15576. It holds 115 reactions and 97 genes.
The model file names no subsystems; reactions are grouped by the subsystem or pathway that their identifiers have in BiGG, VMH, KEGG or MetaCyc, so a group may be only a fragment of its pathway.

1. 4-amino-4-deoxychorismate synthase, EC 2.6.1.85
   Chorismate + L-Glutamine => 4-amino-4-deoxychorismate + L-Glutamate  (cytosol)
   Genes: (WP_028313200.1 and WP_028316503.1) or (WP_028316502.1 and WP_028316503.1)

2. 4-aminobenzoate synthase, EC 4.1.3.38
   4-amino-4-deoxychorismate => 4-Aminobenzoate + H+ + Pyruvate  (cytosol)
   Genes: WP_028316543.1

3. Dihydropteroate synthase, EC 2.5.1.15
   4-Aminobenzoate + 6-hydroxymethyl-dihydropterin pyrophosphate => Dihydropteroate + Diphosphate  (cytosol)
   Genes: WP_035219925.1

4. Dihydrofolate synthase, EC 6.3.2.17
   ATP + Dihydropteroate + L-Glutamate => ADP + 7,8-Dihydrofolate + H+ + Phosphate  (cytosol)
   Genes: WP_028313806.1 or WP_028315022.1 or WP_035219925.1

5. Dihydrofolate reductase, EC 1.5.1.3
   7,8-Dihydrofolate + H+ + NADPH <=> NADP+ + 5,6,7,8-Tetrahydrofolate  (cytosol)

6. 1-deoxy-D-xylulose 5-phosphate synthase, EC 2.2.1.7
   Glyceraldehyde 3-phosphate + H+ + Pyruvate => CO2 + 1-deoxy-D-xylulose 5-phosphate  (cytosol)
   Genes: WP_028314162.1

7. 1-deoxy-D-xylulose reductoisomerase, EC 1.1.1.267
   1-deoxy-D-xylulose 5-phosphate + H+ + NADPH => 2-C-methyl-D-erythritol 4-phosphate + NADP+  (cytosol)
   Genes: WP_028314428.1

8. 2-C-methyl-D-erythritol 4-phosphate cytidylyltransferase, EC 2.7.7.60
   2-C-methyl-D-erythritol 4-phosphate + CTP + H+ => 4-(cytidine 5'-diphospho)-2-C-methyl-D-erythritol + Diphosphate  (cytosol)
   Genes: WP_028316318.1

9. 4-(cytidine 5'-diphospho)-2-C-methyl-D-erythritol kinase, EC 2.7.1.148
   4-(cytidine 5'-diphospho)-2-C-methyl-D-erythritol + ATP => 2-phospho-4-(cytidine 5'-diphospho)-2-C-methyl-D-erythritol + ADP + H+  (cytosol)
   Genes: WP_028314566.1

10. 2-C-methyl-D-erythritol 2,4-cyclodiphosphate synthase, EC 4.6.1.12
   2-phospho-4-(cytidine 5'-diphospho)-2-C-methyl-D-erythritol => 2-C-methyl-D-erythritol 2,4-cyclodiphosphate + CMP  (cytosol)
   Genes: WP_028314219.1

11. 2C-methyl-D-erythritol 2,4 cyclodiphosphate dehydratase
   2-C-methyl-D-erythritol 2,4-cyclodiphosphate + NADH => 1-hydroxy-2-methyl-2-(E)-butenyl 4-diphosphate + H2O + NAD+  (cytosol)
   Genes: WP_028316837.1

12. 1-hydroxy-2-methyl-2-(E)-butenyl 4-diphosphate reductase (dmpp), EC 1.17.1.2
   H+ + 1-hydroxy-2-methyl-2-(E)-butenyl 4-diphosphate + NADH => Dimethylallyl diphosphate + H2O + NAD+  (cytosol)
   Genes: WP_028315616.1 or WP_028315879.1

13. Dimethylallyltranstransferase, EC 2.5.1.1
   Dimethylallyl diphosphate + Isopentenyl diphosphate => Geranyl diphosphate + Diphosphate  (cytosol)
   Genes: WP_028315825.1 or WP_051327107.1

14. Geranyltranstransferase, EC 2.5.1.10
   Geranyl diphosphate + Isopentenyl diphosphate => Farnesyl diphosphate + Diphosphate  (cytosol)
   Genes: WP_028315825.1 or WP_051327107.1

15. Octaprenyl pyrophosphate synthase, EC 2.5.1.90
   Farnesyl diphosphate + 5 Isopentenyl diphosphate => All-trans-Octaprenyl diphosphate + 5 Diphosphate  (cytosol)
   Genes: WP_028315825.1

16. 1,4-dihydroxy-2-naphthoate octaprenyltransferase
   1,4-Dihydroxy-2-naphthoate + All-trans-Octaprenyl diphosphate => 2-Demethylmenaquinone 8 + CO2 + H+ + Diphosphate  (cytosol)
   Genes: WP_012610542.1

17. S-adenosylmethione:2-demethylmenaquinone methyltransferase
   2-Demethylmenaquinone 8 + S-Adenosyl-L-methionine => S-Adenosyl-L-homocysteine + H+ + Menaquinone 8  (cytosol)
   Genes: WP_084511272.1

18. 1,4-dihydroxy-2-naphthoate octaprenyltransferase, EC 2.5.1.74
   1,4-Dihydroxy-2-naphthoate + H+ + All-trans-Octaprenyl diphosphate => 2-Demethylmenaquinol 8 + CO2 + Diphosphate  (cytosol)
   Genes: WP_012610542.1 or WP_028316048.1

19. Undecaprenyl diphosphate synthase, EC 2.5.1, 2.5.1.31, 2.5.1.
   Farnesyl diphosphate + 8 Isopentenyl diphosphate => 8 Diphosphate + Undecaprenyl diphosphate  (cytosol)
   Genes: WP_015947911.1

20. 1-hydroxy-2-methyl-2-(E)-butenyl 4-diphosphate reductase (ipdp), EC 1.17.1.2
   H+ + 1-hydroxy-2-methyl-2-(E)-butenyl 4-diphosphate + NADH => H2O + Isopentenyl diphosphate + NAD+  (cytosol)
   Genes: WP_028315616.1 or WP_028315879.1

21. Pyridoxine 5'-phosphate synthase
   1-deoxy-D-xylulose 5-phosphate + NAD+ + O-Phospho-4-hydroxy-L-threonine => CO2 + H+ + 2 H2O + NADH + Pyridoxine 5'-phosphate + Phosphate  (cytosol)
   Genes: WP_015948074.1 and WP_028313947.1

22. Pyridoxine 5'-phosphate oxidase (anaerboic
   NAD+ + Pyridoxine 5'-phosphate => H+ + NADH + Pyridoxal 5'-phosphate  (cytosol)

23. D-alanine transaminase
   D-Alanine + Pyridoxal 5'-phosphate => Pyridoxamine 5'-phosphate + Pyruvate  (cytosol)
   Genes: WP_028315775.1

24. Pyridoxamine 5'-phosphate oxidase, EC 1.4.3.5
   H2O + O2 + Pyridoxamine 5'-phosphate => Hydrogen peroxide + Ammonium + Pyridoxal 5'-phosphate  (cytosol)

25. Alanine transaminase
   L-Alanine + Pyridoxal 5'-phosphate => Pyridoxamine 5'-phosphate + Pyruvate  (cytosol)
   Genes: WP_028315775.1

26. Thiazole phosphate synthesis
   ATP + Dehydroglycine + 1-deoxy-D-xylulose 5-phosphate + H+ + IscS with bound sulfur + NADPH => 4-Methyl-5-(2-phosphoethyl)-thiazole + AMP + CO2 + 2 H2O + IscS sulfur acceptor protein + NADP+ + Diphosphate  (cytosol)

27. Thiamine-phosphate diphosphorylase, EC 2.5.1.3
   2-Methyl-4-amino-5-hydroxymethylpyrimidine diphosphate + 4-Methyl-5-(2-phosphoethyl)-thiazole + H+ => Diphosphate + Thiamin monophosphate  (cytosol)
   Genes: WP_028314901.1 or WP_051326987.1 or WP_084511407.1

28. Thiamine-phosphate kinase, EC 2.7.4.16
   ATP + Thiamin monophosphate => ADP + Thiamine diphosphate  (cytosol)
   Genes: WP_028314283.1

29. 2-oxoglutarate decarboxylase, EC 4.1.1.71
   2-Oxoglutarate + H+ + Thiamine diphosphate => CO2 + Succinate semialdehyde-thiamin diphosphate anion  (cytosol)
   Genes: WP_028313175.1

30. 2-succinyl-6-hydroxy-2,4-cyclohexadiene 1-carboxylate synthase
   Isochorismate + Succinate semialdehyde-thiamin diphosphate anion => 2-Succinyl-6-hydroxy-2,4-cyclohexadiene-1-carboxylate + Pyruvate + Thiamine diphosphate  (cytosol)
   Genes: WP_028313175.1

31. O-succinylbenzoate-CoA synthase, EC 4.2.1.113
   2-Succinyl-6-hydroxy-2,4-cyclohexadiene-1-carboxylate => H2O + O-Succinylbenzoate  (cytosol)
   Genes: WP_028313177.1 or WP_028313538.1

32. O-succinylbenzoate-CoA ligase, EC 6.2.1.26
   ATP + CoA + O-Succinylbenzoate => AMP + Diphosphate + O-Succinylbenzoyl-CoA  (cytosol)
   Genes: WP_028314375.1

33. Naphthoate synthase, EC 4.1.3.36
   O-Succinylbenzoyl-CoA => CoA + 1,4-Dihydroxy-2-naphthoate  (cytosol)
   Genes: WP_028314882.1 or WP_035217264.1

34. Thiamin pyrophosphatase, EC 3.6.1.15
   H2O + Thiamine diphosphate => H+ + Phosphate + Thiamin monophosphate  (cytosol)
   Genes: WP_028316465.1

35. Acidphosphatase, EC 3.1.3.2
   2 H2O + Thiamine diphosphate => H+ + 2 Phosphate + Thiamin  (cytosol)

36. ISC Cysteine desulfuration
   L-Cysteine + IscS sulfur acceptor protein => L-Alanine + IscS with bound sulfur  (cytosol)
   Genes: WP_015947413.1 or WP_015949926.1

37. ISC [2Fe-2S] regeneration
   [2Fe-1S] desulfurated iron-sulfur cluster + IscS with bound sulfur + IscU scaffold protein => 4 H+ + IscS sulfur acceptor protein + IscU with bound [2Fe-2S] cluster  (cytosol)
   Genes: (WP_015947413.1 and WP_028313661.1) or (WP_015949077.1 and WP_015949926.1) or (WP_015949926.1 and WP_028313661.1)

38. ISC [2Fe-2S] Synthesis II
   FADH2 + 2 Fe2+ + 2 IscS with bound sulfur + IscU with bound [2Fe-2S] cluster => FAD + 6 H+ + 2 IscS sulfur acceptor protein + IscU with two bound [2Fe-2S] clusters  (cytosol)
   Genes: (WP_015947413.1 and WP_028313661.1) or (WP_015949926.1 and WP_028313661.1)

39. ISC [4Fe-4S] Reduction
   FADH2 + 2 H+ + IscU with two bound [2Fe-2S] clusters => FAD + IscU with bound [4Fe-4S] cluster  (cytosol)
   Genes: WP_015949077.1 or (WP_015947413.1 and WP_028313661.1) or (WP_015949926.1 and WP_028313661.1)

40. ISC [4Fe-4S] Transfer
   4 H+ + IscU with bound [4Fe-4S] cluster => [4Fe-4S] iron-sulfur cluster + IscU scaffold protein  (cytosol)
   Genes: (WP_015947413.1 and WP_028313661.1) or (WP_015949926.1 and WP_028313661.1)

41. Lipoate synthase
   [4Fe-4S] iron-sulfur cluster + 2 S-Adenosyl-L-methionine + H+ + NAD+ + Octanoate (protein bound) => [2Fe-2S] iron-sulfur cluster + 2 5'-Deoxyadenosine + 2 Fe2+ + Lipoate (protein bound) + 2 L-Methionine + NADH  (cytosol)

42. Biotin synthase
   [2Fe-2S] iron-sulfur cluster + S-Adenosyl-L-methionine + Dethiobiotin => [2Fe-1S] desulfurated iron-sulfur cluster + Biotin + 5'-Deoxyadenosine + H+ + L-Methionine  (cytosol)
   Genes: WP_028314223.1

43. Biotin synthase, EC 2.8.1.6
   Dethiobiotin + 2 Sulfur <=> Biotin + Hydrogen sulfide  (cytosol)

44. 5'-deoxyadenosine nuclosidase
   5'-Deoxyadenosine + H2O => 5'-deoxyribose + Adenine  (cytosol)

45. Sirohydrochlorin ferrochelatase, EC 4.99.1.4
   Fe2+ + Sirohydrochlorin => 3 H+ + Siroheme  (cytosol)
   Genes: WP_028314514.1

46. ISC [2Fe-2S] Transfer
   4 H+ + IscU with bound [2Fe-2S] cluster => [2Fe-2S] iron-sulfur cluster + IscU scaffold protein  (cytosol)
   Genes: (WP_015947413.1 and WP_028313661.1) or (WP_015949926.1 and WP_028313661.1)

47. MoaD sulfuration (nadh, assumed)
   IscS with bound sulfur + MoaD Protein with bound AMP + NADH => AMP + IscS sulfur acceptor protein + MoaD Protein with thiocarboxylate + NAD+  (cytosol)

48. Molybdopterin synthase
   Cyclic pyranopterin monophosphate + Cu2+ + 2 MoaD Protein with thiocarboxylate => 5 H+ + 2 MoaD Protein with carboxylate + Molybdopterin  (cytosol)

49. Molybdopterin synthase sulfurylase
   ATP + H+ + MoaD Protein with carboxylate => MoaD Protein with bound AMP + Diphosphate  (cytosol)
   Genes: WP_035218703.1

50. Molybdopterin adenylyltransferase, EC 2.7.7.75
   ATP + H+ + Molybdopterin => Adenylated molybdopterin + Diphosphate  (cytosol)
   Genes: WP_028313294.1

51. Bis-molybdenum cofactor synthase
   Molybdenum cofactor + Adenylated molybdopterin => AMP + Bis-molybdenum cofactor + Cu2+  (cytosol)
   Genes: WP_028316191.1

52. Bis-molybdopterin guanine dinucleotide synthase (single GDP)
   Bis-molybdenum cofactor + GTP + H+ => Bis-molybdopterin mono-guanine dinucleotide + Diphosphate  (cytosol)
   Genes: WP_051327263.1

53. Bis-molybdopterin guanine dinucleotide synthase
   Bis-molybdopterin mono-guanine dinucleotide + GTP + H+ => Bis-molybdopterin guanine dinucleotide + Diphosphate  (cytosol)
   Genes: WP_051327263.1

54. Molybdenum cofactor synthase
   2 H+ + Molybdate + Adenylated molybdopterin => AMP + Cu2+ + H2O + Molybdenum cofactor  (cytosol)
   Genes: WP_028316191.1

55. Glutamyl-tRNA synthetase, EC 6.1.1.24
   ATP + L-Glutamate + TRNA (Glu) => AMP + L-Glutamyl-tRNA(Glu) + Diphosphate  (cytosol)
   Genes: WP_028316222.1

56. Glutamyl-tRNA reductase, EC 1.2.1.70
   L-Glutamyl-tRNA(Glu) + H+ + NADPH => L-Glutamate 1-semialdehyde + NADP+ + TRNA (Glu)  (cytosol)
   Genes: WP_028314512.1

57. Glutamate-1-semialdehyde aminotransferase, EC 5.4.3.8
   L-Glutamate 1-semialdehyde <=> 5-Amino-4-oxopentanoate  (cytosol)
   Genes: WP_028314984.1 or WP_028315356.1 or WP_035218049.1

58. Porphobilinogen synthase, EC 4.2.1.24
   2 5-Amino-4-oxopentanoate => H+ + 2 H2O + Porphobilinogen  (cytosol)
   Genes: WP_015948594.1

59. Hydroxymethylbilane synthase, EC 4.3.1.8
   H2O + 4 Porphobilinogen => Hydroxymethylbilane + 4 Ammonium  (cytosol)
   Genes: WP_015948744.1

60. Uroporphyrinogen-III synthase, EC 4.2.1.75
   Hydroxymethylbilane => H2O + Uroporphyrinogen III  (cytosol)
   Genes: WP_028315116.1

61. Uroporphyrinogen methyltransferase, EC 2.1.1.107
   2 S-Adenosyl-L-methionine + Uroporphyrinogen III => 2 S-Adenosyl-L-homocysteine + Dihydrosirohydrochlorin + H+  (cytosol)
   Genes: WP_028315116.1

62. Sirohydrochlorin dehydrogenase (NAD), EC 1.3.1.76
   Dihydrosirohydrochlorin + NAD+ => H+ + NADH + Sirohydrochlorin  (cytosol)
   Genes: WP_028314514.1

63. O-Phospho-4-hydroxy-L-threonine:2-oxoglutarate aminotransferase, EC 2.6.1.52
   L-Glutamate + 2-Oxo-3-hydroxy-4-phosphobutanoate <=> 2-Oxoglutarate + O-Phospho-4-hydroxy-L-threonine  (cytosol)
   Genes: WP_028314564.1

64. 2-succinyl-5-enolpyruvyl-6-hydroxy-3-cyclohexene-1-carboxylate synthase, EC 2.2.1.9
   2-Oxoglutarate + H+ + Isochorismate => 2-succinyl-5-enolpyruvyl-6-hydroxy-3-cyclohexene-1-carboxylate + CO2  (cytosol)
   Genes: WP_028313175.1

65. 2-succinyl-6-hydroxy-2,4-cyclohexadiene 1-carboxylate synthase, EC 4.2.99.20
   2-succinyl-5-enolpyruvyl-6-hydroxy-3-cyclohexene-1-carboxylate => 2-Succinyl-6-hydroxy-2,4-cyclohexadiene-1-carboxylate + Pyruvate  (cytosol)
   Genes: WP_051326924.1

66. 4-amino-2-methyl-5-phosphomethylpyrimidine synthetase
   5-amino-1-(5-phospho-D-ribosyl)imidazole + H2O + NAD+ => 4-Amino-2-methyl-5-phosphomethylpyrimidine + 2 Formate + 3 H+ + NADH  (cytosol)
   Genes: WP_028315007.1

67. Phosphomethylpyrimidine kinase, EC 2.7.4.7
   4-Amino-2-methyl-5-phosphomethylpyrimidine + ATP => 2-Methyl-4-amino-5-hydroxymethylpyrimidine diphosphate + ADP  (cytosol)
   Genes: WP_084511407.1

68. 2-Methyl-4-amino-5-hydroxymethylpyrimidine diphosphatase
   2-Methyl-4-amino-5-hydroxymethylpyrimidine diphosphate + H2O => 4-Amino-2-methyl-5-phosphomethylpyrimidine + H+ + Phosphate  (cytosol)
   Genes: WP_028316465.1

69. Aspartate 1-decarboxylase, EC 4.1.1.15
   L-Aspartate + H+ => Beta-Alanine + CO2  (cytosol)
   Genes: WP_028313607.1

70. Pantothenate synthase, EC 6.3.2.1
   Beta-Alanine + ATP + (R)-Pantoate => AMP + H+ + (R)-Pantothenate + Diphosphate  (cytosol)
   Genes: WP_028315813.1

71. Pantothenate kinase, EC 2.7.1.33
   ATP + (R)-Pantothenate => D-4'-Phosphopantothenate + ADP + H+  (cytosol)
   Genes: WP_028316205.1

72. L-aspartate oxidase, EC 1.4.3.16
   L-Aspartate + O2 => H+ + Hydrogen peroxide + Iminoaspartate  (cytosol)

73. Quinolinate synthase, EC 2.5.1.72
   Dihydroxyacetone phosphate + Iminoaspartate => 2 H2O + Phosphate + Quinolinate  (cytosol)
   Genes: WP_035219186.1

74. Nicotinate-nucleotide diphosphorylase (carboxylating), EC 2.4.2.19
   2 H+ + 5-Phospho-alpha-D-ribose 1-diphosphate + Quinolinate => CO2 + Nicotinate D-ribonucleotide + Diphosphate  (cytosol)
   Genes: WP_028314021.1

75. Cyclic pyranopterin monophosphate synthase, EC 4.1.99.18
   GTP + H2O => Cyclic pyranopterin monophosphate + Diphosphate  (cytosol)
   Genes: (WP_015948869.1 and WP_028314620.1) or (WP_015948869.1 and WP_035219097.1)

76. 3,4-Dihydroxy-2-butanone-4-phosphate synthase, EC 4.1.99.12
   D-Ribulose 5-phosphate => 3,4-dihydroxy-2-butanone 4-phosphate + Formate + H+  (cytosol)
   Genes: WP_015948157.1 or WP_028315772.1

77. Riboflavin synthase, EC 2.5.1.78
   4-(1-D-Ribitylamino)-5-aminouracil + 3,4-dihydroxy-2-butanone 4-phosphate => 6,7-Dimethyl-8-(1-D-ribityl)lumazine + 2 H2O + Phosphate  (cytosol)
   Genes: WP_015948063.1 or (WP_015948063.1 and WP_028315773.1)

78. Riboflavin synthase, EC 2.5.1.9
   2 6,7-Dimethyl-8-(1-D-ribityl)lumazine => 4-(1-D-Ribitylamino)-5-aminouracil + Riboflavin  (cytosol)
   Genes: WP_028315773.1 or (WP_015948063.1 and WP_028315773.1)

79. Flavin reductase, EC 1.5.1.41
   H+ + NADPH + Riboflavin => NADP+ + Reduced riboflavin  (cytosol)
   Genes: WP_028314748.1

80. Flavin reductase (NAD), EC 1.5.1.41
   H+ + NADH + Riboflavin => NAD+ + Reduced riboflavin  (cytosol)
   Genes: WP_028314748.1

81. Riboflavin kinase, EC 2.7.1.26
   ATP + Riboflavin => ADP + FMN + H+  (cytosol)
   Genes: WP_028314068.1

82. FMN adenylyltransferase, EC 2.7.7.2
   ATP + FMN + H+ => FAD + Diphosphate  (cytosol)
   Genes: WP_028314068.1

83. FMN reductase, EC 1.5.1.42
   FMN + H+ + NADH => Reduced FMN + NAD+  (cytosol)
   Genes: WP_028313759.1

84. Erythrose 4-phosphate dehydrogenase, EC 1.2.1.72
   D-Erythrose 4-phosphate + H2O + NAD+ <=> 4-Phospho-D-erythronate + 2 H+ + NADH  (cytosol)
   Genes: WP_028313139.1

85. Erythronate 4-phosphate (4per) dehydrogenase, EC 1.1.1.290
   4-Phospho-D-erythronate + NAD+ <=> H+ + NADH + 2-Oxo-3-hydroxy-4-phosphobutanoate  (cytosol)
   Genes: WP_028313366.1

86. GDP diphosphokinase, EC 2.7.6.5
   ATP + GDP => AMP + H+ + Guanosine 3',5'-bis(diphosphate)  (cytosol)
   Genes: WP_028316839.1

87. Guanosine-3',5'-bis(diphosphate) 3'-diphosphatase, EC 3.1.7.2
   H2O + Guanosine 3',5'-bis(diphosphate) => GDP + Diphosphate  (cytosol)
   Genes: WP_084511680.1

88. Glutathione oxidoreductase, EC 1.8.1.7
   Oxidized glutathione + H+ + NADPH <=> 2 Reduced glutathione + NADP+  (cytosol)
   Genes: WP_028315420.1

89. GTP cyclohydrolase I, EC 3.5.4.16
   GTP + H2O => 2-Amino-4-hydroxy-6-(erythro-1,2,3-trihydroxypropyl)dihydropteridine triphosphate + Formate + H+  (cytosol)
   Genes: WP_015947951.1 or WP_028316346.1

90. Dihydroneopterin triphosphate pyrophosphatase, EC 3.6.1.67
   2-Amino-4-hydroxy-6-(erythro-1,2,3-trihydroxypropyl)dihydropteridine triphosphate + H2O => Dihydroneopterin monophosphate + H+ + Diphosphate  (cytosol)
   Genes: WP_028315565.1 or WP_051327437.1

91. Dihydroneopterin monophosphate dephosphorylase, EC 3.6.1.-
   Dihydroneopterin monophosphate + H2O => Dihydroneopterin + Phosphate  (cytosol)
   Genes: WP_028313443.1 or WP_028315565.1 or WP_028316539.1

92. Dihydroneopterin aldolase reversible, EC 4.1.2.25
   Dihydroneopterin <=> 6-hydroxymethyl dihydropterin + Glycolaldehyde  (cytosol)
   Genes: WP_012609566.1

93. 6-hydroxymethyl-dihydropterin pyrophosphokinase, EC 2.7.6.3
   6-hydroxymethyl dihydropterin + ATP => 6-hydroxymethyl-dihydropterin pyrophosphate + AMP + H+  (cytosol)
   Genes: WP_028316959.1

94. GTP cyclohydrolase II (25drapp), EC 3.5.4.25
   GTP + 3 H2O => 2,5-Diamino-6-(ribosylamino)-4-(3H)-pyrimidinone 5'-phosphate + Formate + 2 H+ + Diphosphate  (cytosol)
   Genes: WP_028315772.1

95. Diaminohydroxyphosphoribosylaminopryrimidine deaminase (25drapp), EC 3.5.4.26
   2,5-Diamino-6-(ribosylamino)-4-(3H)-pyrimidinone 5'-phosphate + H+ + H2O => 5-Amino-6-(5'-phosphoribosylamino)uracil + Ammonium  (cytosol)
   Genes: WP_028315774.1

96. 5-amino-6-(5-phosphoribosylamino)uracil reductase, EC 1.1.1.193
   5-Amino-6-(5'-phosphoribosylamino)uracil + H+ + NADPH => 5-Amino-6-(5'-phosphoribitylamino)uracil + NADP+  (cytosol)
   Genes: WP_028315774.1

97. Pyrimidine phosphatase, EC 3.1.3.-
   5-Amino-6-(5'-phosphoribitylamino)uracil + H2O => 4-(1-D-Ribitylamino)-5-aminouracil + Phosphate  (cytosol)

98. GTP diphosphokinase, EC 2.7.6.5
   ATP + GTP => AMP + Guanosine 3'-diphosphate 5'-triphosphate + H+  (cytosol)
   Genes: WP_028313345.1 or WP_028316839.1

99. Guanosine 3'-diphosphate 5'-triphosphate 3'-diphosphatase, EC 3.1.7.2
   Guanosine 3'-diphosphate 5'-triphosphate + H2O => GTP + Diphosphate  (cytosol)
   Genes: WP_084511680.1

100. Hydroxyethylthiazole kinase, EC 2.7.1.50
   4-Methyl-5-(2-hydroxyethyl)-thiazole + ATP => 4-Methyl-5-(2-phosphoethyl)-thiazole + ADP + H+  (cytosol)
   Genes: WP_028314284.1

101. Hydroxymethylpyrimidine kinase (ATP), EC 2.7.1.49
   4-Amino-5-hydroxymethyl-2-methylpyrimidine + ATP => 4-Amino-2-methyl-5-phosphomethylpyrimidine + ADP + H+  (cytosol)
   Genes: WP_084511407.1

102. Isochorismate synthase, EC 5.4.4.2
   Chorismate <=> Isochorismate  (cytosol)
   Genes: WP_051326922.1

103. Lipoyl(octanoyl) transferase
   H+ + Octanoyl-ACP (n-C8:0ACP) => Acyl carrier protein + Octanoate (protein bound)  (cytosol)

104. 3-methyl-2-oxobutanoate hydroxymethyltransferase, EC 2.1.2.11
   3-Methyl-2-oxobutanoate + H2O + 5,10-Methylenetetrahydrofolate => 2-Dehydropantoate + 5,6,7,8-Tetrahydrofolate  (cytosol)
   Genes: WP_028315489.1

105. 2-dehydropantoate 2-reductase, EC 1.1.1.169
   2-Dehydropantoate + H+ + NADPH => NADP+ + (R)-Pantoate  (cytosol)

106. NAD diphosphatase, EC 3.6.1.9
   H2O + NAD+ => AMP + 2 H+ + NMN  (cytosol)
   Genes: WP_028313916.1

107. Nicotinamide-nucleotide adenylyltransferase, EC 2.7.7.18
   ATP + H+ + NMN => NAD+ + Diphosphate  (cytosol)
   Genes: WP_084511444.1

108. NAD kinase, EC 2.7.1.23
   ATP + NAD+ => ADP + H+ + NADP+  (cytosol)
   Genes: WP_028316320.1

109. NAD nucleosidase, EC 3.5.1.-
   H2O + NAD+ => ADPribose + H+ + Nicotinamide  (cytosol)

110. Nicotinic acid mononucleotide pyrophosphorylase, EC 6.3.4.21
   ATP + H2O + Nicotinate + 5-Phospho-alpha-D-ribose 1-diphosphate => ADP + Nicotinate D-ribonucleotide + Phosphate + Diphosphate  (cytosol)
   Genes: WP_051327548.1

111. Phosphopantothenoylcysteine decarboxylase, EC 4.1.1.36
   N-((R)-4-Phosphopantothenoyl)-L-cysteine + H+ => CO2 + Pantetheine 4'-phosphate  (cytosol)
   Genes: WP_028316305.1

112. Pantetheine-phosphate adenylyltransferase, EC 2.7.7.3
   ATP + H+ + Pantetheine 4'-phosphate => Dephospho-CoA + Diphosphate  (cytosol)
   Genes: WP_012610067.1

113. Dephospho-CoA kinase, EC 2.7.1.24
   ATP + Dephospho-CoA => ADP + CoA + H+  (cytosol)
   Genes: WP_028316625.1

114. Ribosylnicotinamide kinase, EC 2.7.1.22
   ATP + N Ribosylnicotinamide C11H15N2O5 => ADP + H+ + NMN  (cytosol)
   Genes: WP_028314868.1

115. Tyrosine lyase, EC 4.1.99.19
   S-Adenosyl-L-methionine + NADPH + L-Tyrosine => P-Cresol + 5'-Deoxyadenosine + Dehydroglycine + H+ + L-Methionine + NADP+  (cytosol)

Genes: WP_028316465.1, WP_028316543.1, WP_028313200.1, WP_028316503.1, WP_028316502.1, WP_028315775.1, WP_084511272.1, WP_028315007.1, WP_028315774.1, WP_028313607.1, WP_028316191.1, WP_051327263.1, WP_028314223.1, WP_028314566.1, WP_015948869.1, WP_028314620.1, WP_035219097.1, WP_015948157.1, WP_028315772.1, WP_028313806.1, WP_028315022.1, WP_035219925.1, WP_012610542.1, WP_028316048.1, WP_012609566.1, WP_028315825.1, WP_051327107.1, WP_028315616.1, WP_028315879.1, WP_028313443.1, WP_028315565.1, WP_028316539.1, WP_051327437.1, WP_028316625.1, WP_028314428.1, WP_028314162.1, WP_028313139.1, WP_028314748.1, WP_028314068.1, WP_028313759.1, WP_028314984.1, WP_028315356.1, WP_035218049.1, WP_028316839.1, WP_084511680.1, WP_028314512.1, WP_028316222.1, WP_028315420.1, WP_015947951.1, WP_028316346.1, WP_028313345.1, WP_028314284.1, WP_015948744.1, WP_084511407.1, WP_028316959.1, WP_015947413.1, WP_028313661.1, WP_015949077.1, WP_015949926.1, WP_051326922.1, WP_028316837.1, WP_028314219.1, WP_028316318.1, WP_028315489.1, WP_028313294.1, WP_035218703.1, WP_028313916.1, WP_028316320.1, WP_051327548.1, WP_084511444.1, WP_028314021.1, WP_028314882.1, WP_035217264.1, WP_028314564.1, WP_028313175.1, WP_028315813.1, WP_015948074.1, WP_028313947.1, WP_028313366.1, WP_028316205.1, WP_015948594.1, WP_028316305.1, WP_012610067.1, WP_035219186.1, WP_015948063.1, WP_028315773.1, WP_028314868.1, WP_051326924.1, WP_028314514.1, WP_028314375.1, WP_028313177.1, WP_028313538.1, WP_028314283.1, WP_028314901.1, WP_051326987.1, WP_015947911.1, WP_028315116.1